Organism: Anaerohalosphaera lusitana ST-NAGAB-D1, genome GCF_002007645.1 (Planctomycetota); 8 of 16 orthologous groups of one pathway present.

- RsmA, 16S rRNA A1518 and A1519 N6-dimethyltransferase RsmA/KsgA/DIM1 (COG0030; EC 2.1.1.182): STSP2_RS01870 (WP_146659333.1, 336 aa)
- RsmB, 16S rRNA C967 or C1407 C5-methylase, RsmB/RsmF family (COG0144; EC 2.1.1.176): STSP2_RS17225 (WP_146663949.1, 466 aa)
- RsmD, 16S rRNA G966 N2-methylase RsmD (COG0742; EC 2.1.1.171): STSP2_RS10710 (WP_146662539.1, 198 aa)
- RsmE, 16S rRNA U1498 N3-methylase RsmE (COG1385; EC 2.1.1.193): STSP2_RS01565 (WP_169852900.1, 248 aa), STSP2_RS03120 (WP_169852938.1, 277 aa)
- RsmG, 16S rRNA G527 N7-methylase RsmG (COG0357; EC 2.1.1.170): STSP2_RS16490 (WP_169853300.1, 237 aa)
- RmsH, 16S rRNA C1402 N4-methylase RsmH (COG0275; EC 2.1.1.199): STSP2_RS16060 (WP_205847929.1, 303 aa), STSP2_RS16260 (WP_257788018.1, 301 aa)
- RsuA, 16S rRNA U516 or 23S rRNA U2605 pseudouridylate synthase RsuA (COG1187; EC 5.4.99.19): STSP2_RS10165 (WP_146662345.1, 261 aa)
- YbeY, 16S rRNA maturation RNase YbeY (COG0319): STSP2_RS03720 (WP_169852958.1, 155 aa)
Not found in this genome: RsmC (COG2813), RsmI (COG0313), RimM (COG0806), IMP4 (COG2136), Nop10 (COG2260), Tsr3 (COG2042), GAR1 (COG3277), RlmE (COG0293)

Pathway or system: 16S rRNA modification.
